Piscirickettsia salmonis Psal-114

Carbohydrate-active enzymes of this genome, by CAZy family (locus or protein name [GenBank protein]).
Taxonomy ID: 1238
Lineage: cellular organisms; Bacteria; Pseudomonadati; Pseudomonadota; Gammaproteobacteria; Thiotrichales; Piscirickettsiaceae; Piscirickettsia
Glycoside Hydrolases (GH) in 12 proteins; GlycosylTransferases (GT) in 22 proteins; Carbohydrate Esterases (CE) in 3 proteins; Carbohydrate-Binding Modules (CBM) in 2 proteins

GH3 (2): Psal114_02100 (NagZ) [QGO98488.1]; Psal114_00046 [QGO96501.1]
GH17 (1): Psal114_01226 [QGO97628.1]
GH23 (1): Psal114_01537 (SlT) [QGO97934.1]
GH23+CBM50+CBM50+CBM50+CBM50+CBM50 (1): Psal114_01705 (MltD) [QGO98101.1]
GH32 (1): Psal114_02241 (SacA) [QGO98629.1]
GH73 (1): Psal114_01288 (FlgJ) [QGO97690.1]
GH103 (1): Psal114_00406 (MltB) [QGO96843.1]
GHnc (4): Psal114_02029 [QGO98417.1]; Psal114_01358 [QGO97758.1]; Psal114_01214 [QGO97617.1]; Psal114_00807 [QGO97227.1]
GT2 (5): Psal114_00705 (ArnC) [QGO97128.1]; Psal114_03111 [QGO99466.1]; Psal114_00839 (HyaD) [QGO97258.1]; Psal114_00112 [QGO96562.1]; Psal114_00838 (GpgS) [QGO97257.1]
GT4 (4): Psal114_02778 (Mfpsa_1) [QGO99144.1]; Psal114_03109 (Mfpsa_2) [QGO99464.1]; Psal114_03108 (PimB) [QGO99463.1]; Psal114_02775 [QGO99143.1]
GT9 (2): Psal114_00837 (RfaC) [QGO97256.1]; Psal114_00836 (RfaF) (fragment) [QGO97255.1]
GT19 (1): Psal114_02477 (LpxB) [QGO98855.1]
GT28 (1): Psal114_00017 (MurG) [QGO96474.1]
GT30 (1): Psal114_00841 (WaaA) [QGO97260.1]
GT41 (2): Psal114_02079 [QGO98467.1]; Psal114_01177 [QGO97580.1]
GT51 (2): Psal114_00275 (MrcB) [QGO96716.1]; Psal114_00140 (MrcA) [QGO96590.1]
GT83 (1): Psal114_00702 (ArnT) [QGO97125.1]
GT119 (2): Psal114_00016 (FtsW) [QGO96473.1]; Psal114_00405 (MrdB) [QGO96842.1]
GTnc (1): Psal114_02766 (PseG) [QGO99134.1]
CE4 (2): Psal114_00416 (fragment) [QGO96853.1]; Psal114_00417 (fragment) [QGO96854.1]
CE11 (1): Psal114_00023 (LpxC) [QGO96480.1]
CBM50 (1): Psal114_01880 (AmiC) [QGO98271.1]